Pyruvate metabolism in Legionella pneumophila subsp pneumophila str Philadelphia 1
Subsystem of EMBL GEMs Legionella pneumophila subsp pneumophila str Philadelphia 1, a genome-scale metabolic model of Legionella pneumophila subsp pneumophila str Philadelphia 1. It holds 7 reactions and 8 genes.
The model file names no subsystems; reactions are grouped by the subsystem or pathway that their identifiers have in BiGG, VMH, KEGG or MetaCyc, so a group may be only a fragment of its pathway.

1. Acetate kinase (ACKr), EC 2.7.2.15
   Acetate + ATP ⇌ Acetyl phosphate + ADP  (cytosol)
   Genes: YP_096274.1

2. Phosphotransacetylase (PTAr), EC 2.3.1.8
   Acetyl-CoA + Phosphate ⇌ Acetyl phosphate + Coenzyme A  (cytosol)
   Genes: YP_096273.1

3. Acetyl-CoA synthetase (ACS), EC 6.2.1.1
   Acetate + ATP + Coenzyme A → Acetyl-CoA + AMP + Diphosphate  (cytosol)
   Genes: YP_094181.1 or YP_095857.1

4. Aldose reductase (acetol) (ALR3)
   Acetol + H+ + Nicotinamide adenine dinucleotide phosphate - reduced → (S)-Propane-1,2-diol + Nicotinamide adenine dinucleotide phosphate  (cytosol)

5. Oxaloacetate decarboxylase (OAADC), EC 4.1.1.3
   H+ + Oxaloacetate → CO2 + Pyruvate  (cytosol)
   Genes: YP_094464.1 or YP_094510.1

6. Alcohol dehydrogenase  reverse rxn  acetaldehyde   ethanol (ALCD2ir), EC 1.1.1.71
   Acetaldehyde + H+ + Nicotinamide adenine dinucleotide - reduced → Ethanol + Nicotinamide adenine dinucleotide  (cytosol)
   Genes: YP_096262.1 or YP_096499.1

7. Alcohol dehydrogenase (ethanol) (ALCD2x), EC 1.1.1.71
   Ethanol + Nicotinamide adenine dinucleotide ⇌ Acetaldehyde + H+ + Nicotinamide adenine dinucleotide - reduced  (cytosol)
   Genes: YP_096262.1 or YP_096499.1